Organism: Spizella passerina. Proteins placed by automatic annotation (unreviewed entries).

Member: long-chain-acyl-CoA dehydrogenase (EC 1.3.8.8). Genes: Acadl (SPIPAS_R08699, A0A852JI51)
  hexanoyl-CoA + oxidized [electron-transfer flavoprotein] + H(+) = (2E)-hexenoyl-CoA + reduced [electron-transfer flavoprotein] [RHEA:43464]
  oxidized [electron-transfer flavoprotein] + hexadecanoyl-CoA + H(+) = (2E)-hexadecenoyl-CoA + reduced [electron-transfer flavoprotein] [RHEA:43448]
  tetradecanoyl-CoA + oxidized [electron-transfer flavoprotein] + H(+) = (2E)-tetradecenoyl-CoA + reduced [electron-transfer flavoprotein] [RHEA:47316]
  dodecanoyl-CoA + oxidized [electron-transfer flavoprotein] + H(+) = (2E)-dodecenoyl-CoA + reduced [electron-transfer flavoprotein] [RHEA:47296]
  decanoyl-CoA + oxidized [electron-transfer flavoprotein] + H(+) = (2E)-decenoyl-CoA + reduced [electron-transfer flavoprotein] [RHEA:48176]
  octanoyl-CoA + oxidized [electron-transfer flavoprotein] + H(+) = (2E)-octenoyl-CoA + reduced [electron-transfer flavoprotein] [RHEA:48180]
  a long-chain 2,3-saturated fatty acyl-CoA + oxidized [electron-transfer flavoprotein] + H(+) = a long-chain (2E)-enoyl-CoA + reduced [electron-transfer flavoprotein] [RHEA:17721]
  octadecanoyl-CoA + oxidized [electron-transfer flavoprotein] + H(+) = (2E)-octadecenoyl-CoA + reduced [electron-transfer flavoprotein] [RHEA:47240]
  eicosanoyl-CoA + oxidized [electron-transfer flavoprotein] + H(+) = (2E)-eicosenoyl-CoA + reduced [electron-transfer flavoprotein] [RHEA:47236]
  oxidized [electron-transfer flavoprotein] + (9Z)-octadecenoyl-CoA + H(+) = (2E,9Z)-octadecadienoyl-CoA + reduced [electron-transfer flavoprotein] [RHEA:47300]
  docosanoyl-CoA + oxidized [electron-transfer flavoprotein] + H(+) = (2E)-docosenoyl-CoA + reduced [electron-transfer flavoprotein] [RHEA:47228]
  (5Z)-tetradecenoyl-CoA + oxidized [electron-transfer flavoprotein] + H(+) = (2E,5Z)-tetradecadienoyl-CoA + reduced [electron-transfer flavoprotein] [RHEA:47448]
  tetracosanoyl-CoA + oxidized [electron-transfer flavoprotein] + H(+) = (2E)-tetracosenoyl-CoA + reduced [electron-transfer flavoprotein] [RHEA:47232]

Pathway: mitochondrial fatty acid beta-oxidation (lipid metabolism) in Spizella passerina.
